MapMan bin: Protein biosynthesis > mRNA quality control > NGD No-Go Decay > DOM34-HBS1 aberrant mRNA detection complex > component DOM34/LML1
Species: Secale cereale
Database: MapMan bin assignment (PLAZA 5.0)
Identifier: 17.3.3.1.1
Parent bin: Protein biosynthesis > mRNA quality control > NGD No-Go Decay > DOM34-HBS1 aberrant mRNA detection complex

Genes assigned to this bin (4):
GWHGASIY033760 GWHGASIY011285 GWHGASIY033761 GWHGASIY006559
